NADH dehydrogenase in Anaerotruncus colihominis VE303-02

Genome GCF_023008305.1 (Clostridia); 3 of 15 orthologous groups present.

- NuoI, Formate hydrogenlyase subunit 6/NADH:ubiquinone oxidoreductase 23 kD subunit (chain I) (COG1143; EC 7.1.1.2): K5I23_RS00305 (WP_006875879.1, 274 aa), K5I23_RS01905 (WP_024730798.1, 253 aa), K5I23_RS02910 (WP_195556646.1, 999 aa), K5I23_RS08050 (WP_006875036.1, 1181 aa), K5I23_RS12635 (WP_006876138.1, 384 aa), K5I23_RS12915 (WP_024730083.1, 204 aa)
- NuoF, NADH:ubiquinone oxidoreductase, NADH-binding 51 kD subunit (chain F) (COG1894; EC 7.1.1.2): K5I23_RS04450 (WP_024731039.1, 595 aa)
- NuoE, NADH:ubiquinone oxidoreductase 24 kD subunit (chain E) (COG1905; EC 7.1.1.2): K5I23_RS03490 (WP_006873754.1, 157 aa), K5I23_RS04465 (WP_006876824.1, 164 aa), K5I23_RS13910 (WP_006874784.1, 83 aa)
Not found in this genome: NuoB (COG0377), NuoD (COG0649), NuoK (COG0713), NuoA (COG0838), NuoJ (COG0839), NuoC (COG0852), NuoH (COG1005), NuoN (COG1007), NuoM (COG1008), NuoL (COG1009), NuoG (COG1034), NDUFA12 (COG3761)
